Protein ubiquitination in Torulaspora delbrueckii

Class: Protein modification. Proteins placed by automatic annotation (unreviewed entries).

Other members. Genes: TDEL0A00470 (TDEL_0A00470, G8ZL85), TDEL0A04410 (TDEL_0A04410, G8ZMC9), TDEL0A07470 (TDEL_0A07470, G8ZN85), TDEL0B00980 (TDEL_0B00980, G8ZNN3), TDEL0B06340 (TDEL_0B06340, G8ZQ69), TDEL0C02410 (TDEL_0C02410, G8ZRI8), TDEL0C02770 (TDEL_0C02770, G8ZRM4), TDEL0E01020 (TDEL_0E01020, G8ZUQ1), TDEL0E02570 (TDEL_0E02570, G8ZV56), TDEL0E04380 (TDEL_0E04380, G8ZVN7), TDEL0E04390 (TDEL_0E04390, G8ZVN8), TDEL0F00330 (TDEL_0F00330, G8ZW50), TDEL0F00990 (TDEL_0F00990, G8ZWB6), TDEL0G04250 (TDEL_0G04250, G8ZY25), TDEL0G01730 (TDEL_0G01730, G8ZYR5)
